Organism: Oropetium thomaeum
Source: MapMan bin assignment (PLAZA 5.0)

Genes assigned to this bin (2):
- Ot_Chr1_gn31242
- Ot_Chr2_g17667

MapMan bin: Protein biosynthesis > ribosome biogenesis > large ribosomal subunit (LSU) > LSU proteome > component RPL11
Identifier: 17.1.2.1.11
Parent bin: Protein biosynthesis > ribosome biogenesis > large ribosomal subunit (LSU) > LSU proteome
